One subsystem of Gut microbiome atlas model msp_0217, a genome-scale metabolic model of Bacteroides ndongoniae (metagenomic species pangenome msp_0217): 17 reactions.
The model file names no subsystems; reactions are grouped by the subsystem or pathway that their identifiers have in BiGG, VMH, KEGG or MetaCyc, so a group may be only a fragment of its pathway.

- H2O + TRHL => 2 D-Glucose in the cytosol. alpha,alpha-Trehalose glucohydrolase (EC 3.2.1.28), no gene assigned.
- Phosphate + H+ + Maltose <=> D-Glucose + beta-D-Glucose 1-phosphate in the cytosol. Maltose:orthophosphate 1-beta-D-glucosyltransferase (EC 2.4.1.8), no gene assigned.
- Maltose + Amylotriose <=> D-Glucose + Maltotetraose in the cytosol. Amylomaltase (maltotriose) (EC 2.4.1.25), no gene assigned.
- Maltose + Maltotetraose <=> D-Glucose + Maltopentaose in the cytosol. Amylomaltase (maltotetraose) (EC 2.4.1.25), no gene assigned.
- Maltose + Maltopentaose <=> D-Glucose + Maltohexaose in the cytosol. Amylomaltase (maltopentaose) (EC 2.4.1.25), no gene assigned.
- beta-D-Glucose 1-phosphate <=> beta-D-Glucose 6-phosphate in the cytosol. beta-D-Glucose 1-phosphate 1,6-phosphomutase (EC 5.4.2.6), no gene assigned.
- H2O + CELB => 2 beta-D-Glucose in the cytosol. beta-D-Glucoside glucohydrolase (EC 3.2.1.21), no gene assigned.
- H2O + CELB => 2 D-Glucose in the cytosol. 1,4-beta-D-Glucan glucohydrolase (EC 3.2.1.74, 3.2.1.21), no gene assigned.
- H2O + Trehalose 6-phosphate => D-Glucose + D-glucose-6-phosphate in the cytosol. alpha,alpha-Trehalose-6-phosphate phosphoglucohydrolase (EC 3.2.1.122, 3.2.1.93), no gene assigned.
- H2O + 6-Phosphosucrose => D-glucose-6-phosphate + D-Fructose in the cytosol. Sucrose 6-phosphate fructohydrolase (EC 3.2.1.26), no gene assigned.
- H2O + Starch => D-Glucose + Amylose in the cytosol. Dextrin 6-alpha-D-glucanohydrolase (EC 3.2.1.33), no gene assigned.
- Phosphate + H+ + Starch <=> Glucose-1-phosphate + Amylose in the cytosol. 1,4-alpha-D-Glucan:orthophosphate alpha-D-glucosyltransferase (EC 2.4.1.1), no gene assigned.
- ATP + Glucose-1-phosphate <=> PPi + ADPglucose in the cytosol. ATP:alpha-D-glucose-1-phosphate adenyltransferase (EC 2.7.7.27), no gene assigned.
- H2O + Cyclomaltodextrin => Maltodextrin in the cytosol. Cyclomaltodextrin dextrin-hydrolase (decyclizing) (EC 3.2.1.54), no gene assigned.
- H2O + D-Glucoside => D-Glucose + ROH in the cytosol. D-Glucoside glucohydrolase (EC 3.2.1.21), no gene assigned.
- Starch => 4 D-Glucose + Maltose in the cytosol. 1,4-alpha-D-Glucan maltohydrolase (EC 3.2.1.2), no gene assigned.
- H2O + Maltose => 2 D-Glucose in the cytosol. alpha-D-Glucoside glucohydrolase (EC 3.2.1.20), no gene assigned.

Subsystem: Starch and sucrose metabolism